IMP biosynthesis via salvage pathway in [Clostridium] hylemonae DSM 15053

Class: Purine metabolism. Proteins placed by automatic annotation (unreviewed entries).

Sub-pathway: IMP from hypoxanthine
Step 1 of 1: hypoxanthine phosphoribosyltransferase (EC 2.4.2.8). Genes: hpt (CLOHYLEM_07244, C0C569)
  GMP + diphosphate = guanine + 5-phospho-alpha-D-ribose 1-diphosphate [RHEA:25424]
  IMP + diphosphate = hypoxanthine + 5-phospho-alpha-D-ribose 1-diphosphate [RHEA:17973]
